Organism: Coffea canephora
Source: MapMan bin assignment (PLAZA 5.0)

Genes assigned to this bin (1):
- Cc02_g08000

MapMan bin: Protein modification > lipidation > Cys-linked prenylation > type-I protein prenyltransferase heterodimer > subunit beta
Identifier: 18.3.2.1.2
Parent bin: Protein modification > lipidation > Cys-linked prenylation > type-I protein prenyltransferase heterodimer
